One subsystem of ecModel (Yeast-Species-GEMs, ec_Dekkera_bruxellensis_GEM), a genome-scale metabolic model of Brettanomyces bruxellensis: 726 reactions and 32 genes (part 6 of 7).

- monolysocardiolipin (1-16:0, 2-16:1, 4-16:1) + phosphatidylcholine (1-16:0, 2-16:1) → cardiolipin (1-16:0, 2-16:1, 3-16:1, 4-16:1) + 1-acylglycerophosphocholine (16:0) in the mitochondrial membrane. MLCL (1-16:0, 2-16:1, 4-16:1):PC (1-16:0, 2-16:1) acyltransferase, mitochondrial membrane (EC 2.3.1.23), encoded by Dekkera_bruxellensis@Seq_4678.
- H2O + cardiolipin (1-16:0, 2-16:1, 3-16:1, 4-16:1) → H+ + palmitate + monolysocardiolipin (2-16:1, 3-16:1, 4-16:1) in the mitochondrial membrane. CL (1-16:0, 2-16:1, 3-16:1, 4-16:1) phospholipase (1-position), mitochondrial membrane (EC 3.5.1.-), encoded by A0A3F2Y3L7_DEKBR.
- cardiolipin (1-16:0, 2-16:1, 3-16:1, 4-16:1) + 1-acylglycerophosphocholine (16:0) → monolysocardiolipin (1-16:0, 2-16:1, 4-16:1) + phosphatidylcholine (1-16:0, 2-16:1) in the mitochondrial membrane. MLCL (1-16:0, 2-16:1, 4-16:1):PC (1-16:0, 2-16:1) acyltransferase, mitochondrial membrane (reversible) (EC 2.3.1.23), encoded by Dekkera_bruxellensis@Seq_4678.
- monolysocardiolipin (1-16:0, 2-16:1, 4-16:1) + phosphatidylcholine (1-16:1, 2-16:1) → cardiolipin (1-16:0, 2-16:1, 3-16:1, 4-16:1) + 1-acylglycerophosphocholine (16:1) in the mitochondrial membrane. MLCL (1-16:0, 2-16:1, 4-16:1):PC (1-16:1, 2-16:1) acyltransferase, mitochondrial membrane (EC 2.3.1.23), encoded by Dekkera_bruxellensis@Seq_4678.
- cardiolipin (1-16:0, 2-16:1, 3-16:1, 4-16:1) + 1-acylglycerophosphocholine (16:1) → monolysocardiolipin (1-16:0, 2-16:1, 4-16:1) + phosphatidylcholine (1-16:1, 2-16:1) in the mitochondrial membrane. MLCL (1-16:0, 2-16:1, 4-16:1):PC (1-16:1, 2-16:1) acyltransferase, mitochondrial membrane (reversible) (EC 2.3.1.23), encoded by Dekkera_bruxellensis@Seq_4678.
- monolysocardiolipin (1-16:0, 2-16:1, 4-16:1) + phosphatidylcholine (1-18:0, 2-16:1) → cardiolipin (1-16:0, 2-16:1, 3-16:1, 4-16:1) + 1-acylglycerophosphocholine (18:0) in the mitochondrial membrane. MLCL (1-16:0, 2-16:1, 4-16:1):PC (1-18:0, 2-16:1) acyltransferase, mitochondrial membrane (EC 2.3.1.23), encoded by Dekkera_bruxellensis@Seq_4678.
- cardiolipin (1-16:0, 2-16:1, 3-16:1, 4-16:1) + 1-acylglycerophosphocholine (18:0) → monolysocardiolipin (1-16:0, 2-16:1, 4-16:1) + phosphatidylcholine (1-18:0, 2-16:1) in the mitochondrial membrane. MLCL (1-16:0, 2-16:1, 4-16:1):PC (1-18:0, 2-16:1) acyltransferase, mitochondrial membrane (reversible) (EC 2.3.1.23), encoded by Dekkera_bruxellensis@Seq_4678.
- monolysocardiolipin (1-16:0, 2-16:1, 4-16:1) + phosphatidylcholine (1-18:1, 2-16:1) → cardiolipin (1-16:0, 2-16:1, 3-16:1, 4-16:1) + 1-acylglycerophosphocholine (18:1) in the mitochondrial membrane. MLCL (1-16:0, 2-16:1, 4-16:1):PC (1-18:1, 2-16:1) acyltransferase, mitochondrial membrane (EC 2.3.1.23), encoded by Dekkera_bruxellensis@Seq_4678.
- cardiolipin (1-16:0, 2-16:1, 3-16:1, 4-16:1) + 1-acylglycerophosphocholine (18:1) → monolysocardiolipin (1-16:0, 2-16:1, 4-16:1) + phosphatidylcholine (1-18:1, 2-16:1) in the mitochondrial membrane. MLCL (1-16:0, 2-16:1, 4-16:1):PC (1-18:1, 2-16:1) acyltransferase, mitochondrial membrane (reversible) (EC 2.3.1.23), encoded by Dekkera_bruxellensis@Seq_4678.
- monolysocardiolipin (1-16:0, 2-16:1, 4-16:1) + phosphatidylcholine (1-16:0, 2-18:1) → cardiolipin (1-16:0, 2-16:1, 3-18:1, 4-16:1) + 1-acylglycerophosphocholine (16:0) in the mitochondrial membrane. MLCL (1-16:0, 2-16:1, 4-16:1):PC (1-16:0, 2-18:1) acyltransferase, mitochondrial membrane (EC 2.3.1.23), encoded by Dekkera_bruxellensis@Seq_4678.
- cardiolipin (1-16:0, 2-16:1, 3-18:1, 4-16:1) + 1-acylglycerophosphocholine (16:1) → monolysocardiolipin (1-16:0, 2-16:1, 4-16:1) + phosphatidylcholine (1-16:1, 2-18:1) in the mitochondrial membrane. MLCL (1-16:0, 2-16:1, 4-16:1):PC (1-16:1, 2-18:1) acyltransferase, mitochondrial membrane (reversible) (EC 2.3.1.23), encoded by Dekkera_bruxellensis@Seq_4678.
- monolysocardiolipin (1-16:0, 2-16:1, 4-16:1) + phosphatidylcholine (1-16:1, 2-18:1) → cardiolipin (1-16:0, 2-16:1, 3-18:1, 4-16:1) + 1-acylglycerophosphocholine (16:1) in the mitochondrial membrane. MLCL (1-16:0, 2-16:1, 4-16:1):PC (1-16:1, 2-18:1) acyltransferase, mitochondrial membrane (EC 2.3.1.23), encoded by Dekkera_bruxellensis@Seq_4678.
- cardiolipin (1-16:0, 2-16:1, 3-18:1, 4-16:1) + 1-acylglycerophosphocholine (18:0) → monolysocardiolipin (1-16:0, 2-16:1, 4-16:1) + phosphatidylcholine (1-18:0, 2-18:1) in the mitochondrial membrane. MLCL (1-16:0, 2-16:1, 4-16:1):PC (1-18:0, 2-18:1) acyltransferase, mitochondrial membrane (reversible) (EC 2.3.1.23), encoded by Dekkera_bruxellensis@Seq_4678.
- monolysocardiolipin (1-16:0, 2-16:1, 4-16:1) + phosphatidylcholine (1-18:1, 2-18:1) → cardiolipin (1-16:0, 2-16:1, 3-18:1, 4-16:1) + 1-acylglycerophosphocholine (18:1) in the mitochondrial membrane. MLCL (1-16:0, 2-16:1, 4-16:1):PC (1-18:1, 2-18:1) acyltransferase, mitochondrial membrane (EC 2.3.1.23), encoded by Dekkera_bruxellensis@Seq_4678.
- cardiolipin (1-16:0, 2-16:1, 3-18:1, 4-16:1) + 1-acylglycerophosphocholine (18:1) → monolysocardiolipin (1-16:0, 2-16:1, 4-16:1) + phosphatidylcholine (1-18:1, 2-18:1) in the mitochondrial membrane. MLCL (1-16:0, 2-16:1, 4-16:1):PC (1-18:1, 2-18:1) acyltransferase, mitochondrial membrane (reversible) (EC 2.3.1.23), encoded by Dekkera_bruxellensis@Seq_4678.
- monolysocardiolipin (2-18:1, 3-16:0, 4-18:1) + phosphatidylcholine (1-18:1, 2-18:1) → 1-acylglycerophosphocholine (18:1) + cardiolipin (1-18:1, 2-18:1, 3-16:0, 4-18:1) in the mitochondrial membrane. MLCL (2-18:1, 3-16:0, 4-18:1):PC (1-18:1, 2-18:1) acyltransferase, mitochondrial membrane (EC 2.3.1.23), encoded by Dekkera_bruxellensis@Seq_4678.
- 1-acylglycerophosphocholine (18:1) + cardiolipin (1-18:1, 2-18:1, 3-18:1, 4-16:1) → monolysocardiolipin (2-18:1, 3-18:1, 4-16:1) + phosphatidylcholine (1-18:1, 2-18:1) in the mitochondrial membrane. MLCL (2-18:1, 3-18:1, 4-16:1):PC (1-18:1, 2-18:1) acyltransferase, mitochondrial membrane (reversible) (EC 2.3.1.23), encoded by Dekkera_bruxellensis@Seq_4678.
- monolysocardiolipin (2-18:1, 3-16:1, 4-18:1) + phosphatidylcholine (1-18:1, 2-18:1) → 1-acylglycerophosphocholine (18:1) + cardiolipin (1-18:1, 2-18:1, 3-16:1, 4-18:1) in the mitochondrial membrane. MLCL (2-18:1, 3-16:1, 4-18:1):PC (1-18:1, 2-18:1) acyltransferase, mitochondrial membrane (EC 2.3.1.23), encoded by Dekkera_bruxellensis@Seq_4678.
- 1-acylglycerophosphocholine (18:1) + cardiolipin (1-18:1, 2-18:1, 3-16:0, 4-18:1) → monolysocardiolipin (2-18:1, 3-16:0, 4-18:1) + phosphatidylcholine (1-18:1, 2-18:1) in the mitochondrial membrane. MLCL (2-18:1, 3-16:0, 4-18:1):PC (1-18:1, 2-18:1) acyltransferase, mitochondrial membrane (reversible) (EC 2.3.1.23), encoded by Dekkera_bruxellensis@Seq_4678.
- monolysocardiolipin (1-16:0, 2-16:1, 4-18:1) + phosphatidylcholine (1-18:1, 2-18:1) → 1-acylglycerophosphocholine (18:1) + cardiolipin (1-16:0, 2-16:1, 3-18:1, 4-18:1) in the mitochondrial membrane. MLCL (1-16:0, 2-16:1, 4-18:1):PC (1-18:1, 2-18:1) acyltransferase, mitochondrial membrane (EC 2.3.1.23), encoded by Dekkera_bruxellensis@Seq_4678.
- 1-acylglycerophosphocholine (18:1) + cardiolipin (1-18:1, 2-18:1, 3-16:1, 4-18:1) → monolysocardiolipin (2-18:1, 3-16:1, 4-18:1) + phosphatidylcholine (1-18:1, 2-18:1) in the mitochondrial membrane. MLCL (2-18:1, 3-16:1, 4-18:1):PC (1-18:1, 2-18:1) acyltransferase, mitochondrial membrane (reversible) (EC 2.3.1.23), encoded by Dekkera_bruxellensis@Seq_4678.
- monolysocardiolipin (2-18:1, 3-16:1, 4-18:1) + phosphatidylcholine (1-16:0, 2-18:1) → 1-acylglycerophosphocholine (16:0) + cardiolipin (1-18:1, 2-18:1, 3-16:1, 4-18:1) in the mitochondrial membrane. MLCL (2-18:1, 3-16:1, 4-18:1):PC (1-16:0, 2-18:1) acyltransferase, mitochondrial membrane (EC 2.3.1.23), encoded by Dekkera_bruxellensis@Seq_4678.
- 1-acylglycerophosphocholine (16:0) + cardiolipin (1-18:1, 2-18:1, 3-16:1, 4-18:1) → monolysocardiolipin (2-18:1, 3-16:1, 4-18:1) + phosphatidylcholine (1-16:0, 2-18:1) in the mitochondrial membrane. MLCL (2-18:1, 3-16:1, 4-18:1):PC (1-16:0, 2-18:1) acyltransferase, mitochondrial membrane (reversible) (EC 2.3.1.23), encoded by Dekkera_bruxellensis@Seq_4678.
- monolysocardiolipin (2-18:1, 3-16:1, 4-18:1) + phosphatidylcholine (1-16:1, 2-18:1) → 1-acylglycerophosphocholine (16:1) + cardiolipin (1-18:1, 2-18:1, 3-16:1, 4-18:1) in the mitochondrial membrane. MLCL (2-18:1, 3-16:1, 4-18:1):PC (1-16:1, 2-18:1) acyltransferase, mitochondrial membrane (EC 2.3.1.23), encoded by Dekkera_bruxellensis@Seq_4678.
- 1-acylglycerophosphocholine (16:1) + cardiolipin (1-18:1, 2-18:1, 3-16:1, 4-18:1) → monolysocardiolipin (2-18:1, 3-16:1, 4-18:1) + phosphatidylcholine (1-16:1, 2-18:1) in the mitochondrial membrane. MLCL (2-18:1, 3-16:1, 4-18:1):PC (1-16:1, 2-18:1) acyltransferase, mitochondrial membrane (reversible) (EC 2.3.1.23), encoded by Dekkera_bruxellensis@Seq_4678.
- monolysocardiolipin (1-16:0, 2-16:1, 4-18:1) + phosphatidylcholine (1-16:1, 2-18:1) → 1-acylglycerophosphocholine (16:1) + cardiolipin (1-16:0, 2-16:1, 3-18:1, 4-18:1) in the mitochondrial membrane. MLCL (1-16:0, 2-16:1, 4-18:1):PC (1-16:1, 2-18:1) acyltransferase, mitochondrial membrane (EC 2.3.1.23), encoded by Dekkera_bruxellensis@Seq_4678.
- cardiolipin (1-16:0, 2-16:1, 3-16:1, 4-18:1) + 1-acylglycerophosphocholine (16:1) → monolysocardiolipin (1-16:0, 2-16:1, 4-18:1) + phosphatidylcholine (1-16:1, 2-16:1) in the mitochondrial membrane. MLCL (1-16:0, 2-16:1, 4-18:1):PC (1-16:1, 2-16:1) acyltransferase, mitochondrial membrane (reversible) (EC 2.3.1.23), encoded by Dekkera_bruxellensis@Seq_4678.
- monolysocardiolipin (1-16:0, 2-16:1, 4-18:1) + phosphatidylcholine (1-16:0, 2-16:1) → cardiolipin (1-16:0, 2-16:1, 3-16:1, 4-18:1) + 1-acylglycerophosphocholine (16:0) in the mitochondrial membrane. MLCL (1-16:0, 2-16:1, 4-18:1):PC (1-16:0, 2-16:1) acyltransferase, mitochondrial membrane (EC 2.3.1.23), encoded by Dekkera_bruxellensis@Seq_4678.
- H2O + cardiolipin (1-16:0, 2-16:1, 3-16:1, 4-18:1) → H+ + palmitate + monolysocardiolipin (2-16:1, 3-16:1, 4-18:1) in the mitochondrial membrane. CL (1-16:0, 2-16:1, 3-16:1, 4-18:1) phospholipase (1-position), mitochondrial membrane (EC 3.5.1.-), encoded by A0A3F2Y3L7_DEKBR.
- cardiolipin (1-16:0, 2-16:1, 3-16:1, 4-18:1) + 1-acylglycerophosphocholine (16:0) → monolysocardiolipin (1-16:0, 2-16:1, 4-18:1) + phosphatidylcholine (1-16:0, 2-16:1) in the mitochondrial membrane. MLCL (1-16:0, 2-16:1, 4-18:1):PC (1-16:0, 2-16:1) acyltransferase, mitochondrial membrane (reversible) (EC 2.3.1.23), encoded by Dekkera_bruxellensis@Seq_4678.
- monolysocardiolipin (1-16:0, 2-16:1, 4-18:1) + phosphatidylcholine (1-16:1, 2-16:1) → cardiolipin (1-16:0, 2-16:1, 3-16:1, 4-18:1) + 1-acylglycerophosphocholine (16:1) in the mitochondrial membrane. MLCL (1-16:0, 2-16:1, 4-18:1):PC (1-16:1, 2-16:1) acyltransferase, mitochondrial membrane (EC 2.3.1.23), encoded by Dekkera_bruxellensis@Seq_4678.
- cardiolipin (1-16:0, 2-16:1, 3-16:1, 4-18:1) + 1-acylglycerophosphocholine (18:0) → monolysocardiolipin (1-16:0, 2-16:1, 4-18:1) + phosphatidylcholine (1-18:0, 2-16:1) in the mitochondrial membrane. MLCL (1-16:0, 2-16:1, 4-18:1):PC (1-18:0, 2-16:1) acyltransferase, mitochondrial membrane (reversible) (EC 2.3.1.23), encoded by Dekkera_bruxellensis@Seq_4678.
- monolysocardiolipin (1-16:0, 2-16:1, 4-18:1) + phosphatidylcholine (1-18:0, 2-16:1) → cardiolipin (1-16:0, 2-16:1, 3-16:1, 4-18:1) + 1-acylglycerophosphocholine (18:0) in the mitochondrial membrane. MLCL (1-16:0, 2-16:1, 4-18:1):PC (1-18:0, 2-16:1) acyltransferase, mitochondrial membrane (EC 2.3.1.23), encoded by Dekkera_bruxellensis@Seq_4678.
- cardiolipin (1-16:0, 2-16:1, 3-16:1, 4-18:1) + 1-acylglycerophosphocholine (18:1) → monolysocardiolipin (1-16:0, 2-16:1, 4-18:1) + phosphatidylcholine (1-18:1, 2-16:1) in the mitochondrial membrane. MLCL (1-16:0, 2-16:1, 4-18:1):PC (1-18:1, 2-16:1) acyltransferase, mitochondrial membrane (reversible) (EC 2.3.1.23), encoded by Dekkera_bruxellensis@Seq_4678.
- monolysocardiolipin (1-16:0, 2-16:1, 4-18:1) + phosphatidylcholine (1-18:1, 2-16:1) → cardiolipin (1-16:0, 2-16:1, 3-16:1, 4-18:1) + 1-acylglycerophosphocholine (18:1) in the mitochondrial membrane. MLCL (1-16:0, 2-16:1, 4-18:1):PC (1-18:1, 2-16:1) acyltransferase, mitochondrial membrane (EC 2.3.1.23), encoded by Dekkera_bruxellensis@Seq_4678.
- 1-acylglycerophosphocholine (18:1) + cardiolipin (1-16:0, 2-16:1, 3-18:1, 4-18:1) → monolysocardiolipin (1-16:0, 2-16:1, 4-18:1) + phosphatidylcholine (1-18:1, 2-18:1) in the mitochondrial membrane. MLCL (1-16:0, 2-16:1, 4-18:1):PC (1-18:1, 2-18:1) acyltransferase, mitochondrial membrane (reversible) (EC 2.3.1.23), encoded by Dekkera_bruxellensis@Seq_4678.
- monolysocardiolipin (1-16:0, 2-16:1, 4-18:1) + phosphatidylcholine (1-16:0, 2-18:1) → 1-acylglycerophosphocholine (16:0) + cardiolipin (1-16:0, 2-16:1, 3-18:1, 4-18:1) in the mitochondrial membrane. MLCL (1-16:0, 2-16:1, 4-18:1):PC (1-16:0, 2-18:1) acyltransferase, mitochondrial membrane (EC 2.3.1.23), encoded by Dekkera_bruxellensis@Seq_4678.
- 1-acylglycerophosphocholine (16:0) + cardiolipin (1-16:0, 2-16:1, 3-18:1, 4-18:1) → monolysocardiolipin (1-16:0, 2-16:1, 4-18:1) + phosphatidylcholine (1-16:0, 2-18:1) in the mitochondrial membrane. MLCL (1-16:0, 2-16:1, 4-18:1):PC (1-16:0, 2-18:1) acyltransferase, mitochondrial membrane (reversible) (EC 2.3.1.23), encoded by Dekkera_bruxellensis@Seq_4678.
- monolysocardiolipin (1-16:0, 2-16:1, 4-18:1) + phosphatidylcholine (1-18:0, 2-18:1) → 1-acylglycerophosphocholine (18:0) + cardiolipin (1-16:0, 2-16:1, 3-18:1, 4-18:1) in the mitochondrial membrane. MLCL (1-16:0, 2-16:1, 4-18:1):PC (1-18:0, 2-18:1) acyltransferase, mitochondrial membrane (EC 2.3.1.23), encoded by Dekkera_bruxellensis@Seq_4678.
- 1-acylglycerophosphocholine (18:0) + cardiolipin (1-18:1, 2-18:1, 3-16:0, 4-18:1) → monolysocardiolipin (2-18:1, 3-16:0, 4-18:1) + phosphatidylcholine (1-18:0, 2-18:1) in the mitochondrial membrane. MLCL (2-18:1, 3-16:0, 4-18:1):PC (1-18:0, 2-18:1) acyltransferase, mitochondrial membrane (reversible) (EC 2.3.1.23), encoded by Dekkera_bruxellensis@Seq_4678.
- monolysocardiolipin (1-16:1, 2-16:1, 4-18:1) + phosphatidylcholine (1-18:0, 2-18:1) → 1-acylglycerophosphocholine (18:0) + cardiolipin (1-16:1, 2-16:1, 3-18:1, 4-18:1) in the mitochondrial membrane. MLCL (1-16:1, 2-16:1, 4-18:1):PC (1-18:0, 2-18:1) acyltransferase, mitochondrial membrane (EC 2.3.1.23), encoded by Dekkera_bruxellensis@Seq_4678.
- 1-acylglycerophosphocholine (18:0) + cardiolipin (1-18:1, 2-18:1, 3-16:1, 4-18:1) → monolysocardiolipin (2-18:1, 3-16:1, 4-18:1) + phosphatidylcholine (1-18:0, 2-18:1) in the mitochondrial membrane. MLCL (2-18:1, 3-16:1, 4-18:1):PC (1-18:0, 2-18:1) acyltransferase, mitochondrial membrane (reversible) (EC 2.3.1.23), encoded by Dekkera_bruxellensis@Seq_4678.
- monolysocardiolipin (1-18:0, 2-16:1, 4-16:1) + phosphatidylcholine (1-18:0, 2-18:1) → cardiolipin (1-18:0, 2-16:1, 3-18:1, 4-16:1) + 1-acylglycerophosphocholine (18:0) in the mitochondrial membrane. MLCL (1-18:0, 2-16:1, 4-16:1):PC (1-18:0, 2-18:1) acyltransferase, mitochondrial membrane (EC 2.3.1.23), encoded by Dekkera_bruxellensis@Seq_4678.
- H2O + cardiolipin (1-18:0, 2-16:1, 3-18:1, 4-16:1) → H+ + monolysocardiolipin (2-16:1, 3-18:1, 4-16:1) + stearate in the mitochondrial membrane. CL (1-18:0, 2-16:1, 3-18:1, 4-16:1) phospholipase (1-position), mitochondrial membrane (EC 3.5.1.-), encoded by A0A3F2Y3L7_DEKBR.
- cardiolipin (1-18:0, 2-16:1, 3-18:1, 4-16:1) + 1-acylglycerophosphocholine (16:0) → monolysocardiolipin (1-18:0, 2-16:1, 4-16:1) + phosphatidylcholine (1-16:0, 2-18:1) in the mitochondrial membrane. MLCL (1-18:0, 2-16:1, 4-16:1):PC (1-16:0, 2-18:1) acyltransferase, mitochondrial membrane (reversible) (EC 2.3.1.23), encoded by Dekkera_bruxellensis@Seq_4678.
- monolysocardiolipin (1-18:0, 2-16:1, 4-16:1) + phosphatidylcholine (1-16:0, 2-16:1) → cardiolipin (1-18:0, 2-16:1, 3-16:1, 4-16:1) + 1-acylglycerophosphocholine (16:0) in the mitochondrial membrane. MLCL (1-18:0, 2-16:1, 4-16:1):PC (1-16:0, 2-16:1) acyltransferase, mitochondrial membrane (EC 2.3.1.23), encoded by Dekkera_bruxellensis@Seq_4678.
- H2O + cardiolipin (1-18:0, 2-16:1, 3-16:1, 4-16:1) → H+ + monolysocardiolipin (2-16:1, 3-16:1, 4-16:1) + stearate in the mitochondrial membrane. CL (1-18:0, 2-16:1, 3-16:1, 4-16:1) phospholipase (1-position), mitochondrial membrane (EC 3.5.1.-), encoded by A0A3F2Y3L7_DEKBR.
- cardiolipin (1-18:0, 2-16:1, 3-16:1, 4-16:1) + 1-acylglycerophosphocholine (16:0) → monolysocardiolipin (1-18:0, 2-16:1, 4-16:1) + phosphatidylcholine (1-16:0, 2-16:1) in the mitochondrial membrane. MLCL (1-18:0, 2-16:1, 4-16:1):PC (1-16:0, 2-16:1) acyltransferase, mitochondrial membrane (reversible) (EC 2.3.1.23), encoded by Dekkera_bruxellensis@Seq_4678.
- monolysocardiolipin (1-18:0, 2-16:1, 4-16:1) + phosphatidylcholine (1-16:1, 2-16:1) → cardiolipin (1-18:0, 2-16:1, 3-16:1, 4-16:1) + 1-acylglycerophosphocholine (16:1) in the mitochondrial membrane. MLCL (1-18:0, 2-16:1, 4-16:1):PC (1-16:1, 2-16:1) acyltransferase, mitochondrial membrane (EC 2.3.1.23), encoded by Dekkera_bruxellensis@Seq_4678.
- cardiolipin (1-18:0, 2-16:1, 3-16:1, 4-16:1) + 1-acylglycerophosphocholine (16:1) → monolysocardiolipin (1-18:0, 2-16:1, 4-16:1) + phosphatidylcholine (1-16:1, 2-16:1) in the mitochondrial membrane. MLCL (1-18:0, 2-16:1, 4-16:1):PC (1-16:1, 2-16:1) acyltransferase, mitochondrial membrane (reversible) (EC 2.3.1.23), encoded by Dekkera_bruxellensis@Seq_4678.
- monolysocardiolipin (1-18:0, 2-16:1, 4-16:1) + phosphatidylcholine (1-18:0, 2-16:1) → cardiolipin (1-18:0, 2-16:1, 3-16:1, 4-16:1) + 1-acylglycerophosphocholine (18:0) in the mitochondrial membrane. MLCL (1-18:0, 2-16:1, 4-16:1):PC (1-18:0, 2-16:1) acyltransferase, mitochondrial membrane (EC 2.3.1.23), encoded by Dekkera_bruxellensis@Seq_4678.
- cardiolipin (1-18:0, 2-16:1, 3-16:1, 4-16:1) + 1-acylglycerophosphocholine (18:0) → monolysocardiolipin (1-18:0, 2-16:1, 4-16:1) + phosphatidylcholine (1-18:0, 2-16:1) in the mitochondrial membrane. MLCL (1-18:0, 2-16:1, 4-16:1):PC (1-18:0, 2-16:1) acyltransferase, mitochondrial membrane (reversible) (EC 2.3.1.23), encoded by Dekkera_bruxellensis@Seq_4678.
- monolysocardiolipin (1-18:0, 2-16:1, 4-16:1) + phosphatidylcholine (1-18:1, 2-16:1) → cardiolipin (1-18:0, 2-16:1, 3-16:1, 4-16:1) + 1-acylglycerophosphocholine (18:1) in the mitochondrial membrane. MLCL (1-18:0, 2-16:1, 4-16:1):PC (1-18:1, 2-16:1) acyltransferase, mitochondrial membrane (EC 2.3.1.23), encoded by Dekkera_bruxellensis@Seq_4678.
- cardiolipin (1-18:0, 2-16:1, 3-16:1, 4-16:1) + 1-acylglycerophosphocholine (18:1) → monolysocardiolipin (1-18:0, 2-16:1, 4-16:1) + phosphatidylcholine (1-18:1, 2-16:1) in the mitochondrial membrane. MLCL (1-18:0, 2-16:1, 4-16:1):PC (1-18:1, 2-16:1) acyltransferase, mitochondrial membrane (reversible) (EC 2.3.1.23), encoded by Dekkera_bruxellensis@Seq_4678.
- monolysocardiolipin (1-18:0, 2-16:1, 4-16:1) + phosphatidylcholine (1-16:0, 2-18:1) → cardiolipin (1-18:0, 2-16:1, 3-18:1, 4-16:1) + 1-acylglycerophosphocholine (16:0) in the mitochondrial membrane. MLCL (1-18:0, 2-16:1, 4-16:1):PC (1-16:0, 2-18:1) acyltransferase, mitochondrial membrane (EC 2.3.1.23), encoded by Dekkera_bruxellensis@Seq_4678.
- cardiolipin (1-18:0, 2-16:1, 3-18:1, 4-16:1) + 1-acylglycerophosphocholine (16:1) → monolysocardiolipin (1-18:0, 2-16:1, 4-16:1) + phosphatidylcholine (1-16:1, 2-18:1) in the mitochondrial membrane. MLCL (1-18:0, 2-16:1, 4-16:1):PC (1-16:1, 2-18:1) acyltransferase, mitochondrial membrane (reversible) (EC 2.3.1.23), encoded by Dekkera_bruxellensis@Seq_4678.
- monolysocardiolipin (1-18:0, 2-16:1, 4-16:1) + phosphatidylcholine (1-16:1, 2-18:1) → cardiolipin (1-18:0, 2-16:1, 3-18:1, 4-16:1) + 1-acylglycerophosphocholine (16:1) in the mitochondrial membrane. MLCL (1-18:0, 2-16:1, 4-16:1):PC (1-16:1, 2-18:1) acyltransferase, mitochondrial membrane (EC 2.3.1.23), encoded by Dekkera_bruxellensis@Seq_4678.
- cardiolipin (1-18:0, 2-16:1, 3-18:1, 4-16:1) + 1-acylglycerophosphocholine (18:0) → monolysocardiolipin (1-18:0, 2-16:1, 4-16:1) + phosphatidylcholine (1-18:0, 2-18:1) in the mitochondrial membrane. MLCL (1-18:0, 2-16:1, 4-16:1):PC (1-18:0, 2-18:1) acyltransferase, mitochondrial membrane (reversible) (EC 2.3.1.23), encoded by Dekkera_bruxellensis@Seq_4678.
- monolysocardiolipin (1-18:0, 2-16:1, 4-16:1) + phosphatidylcholine (1-18:1, 2-18:1) → cardiolipin (1-18:0, 2-16:1, 3-18:1, 4-16:1) + 1-acylglycerophosphocholine (18:1) in the mitochondrial membrane. MLCL (1-18:0, 2-16:1, 4-16:1):PC (1-18:1, 2-18:1) acyltransferase, mitochondrial membrane (EC 2.3.1.23), encoded by Dekkera_bruxellensis@Seq_4678.
- cardiolipin (1-18:0, 2-16:1, 3-18:1, 4-16:1) + 1-acylglycerophosphocholine (18:1) → monolysocardiolipin (1-18:0, 2-16:1, 4-16:1) + phosphatidylcholine (1-18:1, 2-18:1) in the mitochondrial membrane. MLCL (1-18:0, 2-16:1, 4-16:1):PC (1-18:1, 2-18:1) acyltransferase, mitochondrial membrane (reversible) (EC 2.3.1.23), encoded by Dekkera_bruxellensis@Seq_4678.
- monolysocardiolipin (1-16:1, 2-16:1, 4-18:1) + phosphatidylcholine (1-18:1, 2-18:1) → 1-acylglycerophosphocholine (18:1) + cardiolipin (1-16:1, 2-16:1, 3-18:1, 4-18:1) in the mitochondrial membrane. MLCL (1-16:1, 2-16:1, 4-18:1):PC (1-18:1, 2-18:1) acyltransferase, mitochondrial membrane (EC 2.3.1.23), encoded by Dekkera_bruxellensis@Seq_4678.
- 1-acylglycerophosphocholine (18:1) + cardiolipin (1-16:1, 2-16:1, 3-18:1, 4-18:1) → monolysocardiolipin (1-16:1, 2-16:1, 4-18:1) + phosphatidylcholine (1-18:1, 2-18:1) in the mitochondrial membrane. MLCL (1-16:1, 2-16:1, 4-18:1):PC (1-18:1, 2-18:1) acyltransferase, mitochondrial membrane (reversible) (EC 2.3.1.23), encoded by Dekkera_bruxellensis@Seq_4678.
- monolysocardiolipin (1-16:1, 2-16:1, 4-18:1) + phosphatidylcholine (1-16:1, 2-18:1) → 1-acylglycerophosphocholine (16:1) + cardiolipin (1-16:1, 2-16:1, 3-18:1, 4-18:1) in the mitochondrial membrane. MLCL (1-16:1, 2-16:1, 4-18:1):PC (1-16:1, 2-18:1) acyltransferase, mitochondrial membrane (EC 2.3.1.23), encoded by Dekkera_bruxellensis@Seq_4678.
- 1-acylglycerophosphocholine (16:1) + cardiolipin (1-16:0, 2-16:1, 3-18:1, 4-18:1) → monolysocardiolipin (1-16:0, 2-16:1, 4-18:1) + phosphatidylcholine (1-16:1, 2-18:1) in the mitochondrial membrane. MLCL (1-16:0, 2-16:1, 4-18:1):PC (1-16:1, 2-18:1) acyltransferase, mitochondrial membrane (reversible) (EC 2.3.1.23), encoded by Dekkera_bruxellensis@Seq_4678.
- monolysocardiolipin (1-18:0, 2-16:1, 4-18:1) + phosphatidylcholine (1-16:1, 2-18:1) → 1-acylglycerophosphocholine (16:1) + cardiolipin (1-18:0, 2-16:1, 3-18:1, 4-18:1) in the mitochondrial membrane. MLCL (1-18:0, 2-16:1, 4-18:1):PC (1-16:1, 2-18:1) acyltransferase, mitochondrial membrane (EC 2.3.1.23), encoded by Dekkera_bruxellensis@Seq_4678.
- 1-acylglycerophosphocholine (16:1) + cardiolipin (1-16:1, 2-16:1, 3-18:1, 4-18:1) → monolysocardiolipin (1-16:1, 2-16:1, 4-18:1) + phosphatidylcholine (1-16:1, 2-18:1) in the mitochondrial membrane. MLCL (1-16:1, 2-16:1, 4-18:1):PC (1-16:1, 2-18:1) acyltransferase, mitochondrial membrane (reversible) (EC 2.3.1.23), encoded by Dekkera_bruxellensis@Seq_4678.
- monolysocardiolipin (1-18:1, 2-16:1, 4-18:1) + phosphatidylcholine (1-16:1, 2-18:1) → 1-acylglycerophosphocholine (16:1) + cardiolipin (1-18:1, 2-16:1, 3-18:1, 4-18:1) in the mitochondrial membrane. MLCL (1-18:1, 2-16:1, 4-18:1):PC (1-16:1, 2-18:1) acyltransferase, mitochondrial membrane (EC 2.3.1.23), encoded by Dekkera_bruxellensis@Seq_4678.
- cardiolipin (1-18:0, 2-16:1, 3-16:1, 4-18:1) + 1-acylglycerophosphocholine (16:1) → monolysocardiolipin (1-18:0, 2-16:1, 4-18:1) + phosphatidylcholine (1-16:1, 2-16:1) in the mitochondrial membrane. MLCL (1-18:0, 2-16:1, 4-18:1):PC (1-16:1, 2-16:1) acyltransferase, mitochondrial membrane (reversible) (EC 2.3.1.23), encoded by Dekkera_bruxellensis@Seq_4678.
- monolysocardiolipin (1-18:0, 2-16:1, 4-18:1) + phosphatidylcholine (1-16:0, 2-16:1) → cardiolipin (1-18:0, 2-16:1, 3-16:1, 4-18:1) + 1-acylglycerophosphocholine (16:0) in the mitochondrial membrane. MLCL (1-18:0, 2-16:1, 4-18:1):PC (1-16:0, 2-16:1) acyltransferase, mitochondrial membrane (EC 2.3.1.23), encoded by Dekkera_bruxellensis@Seq_4678.
- H2O + cardiolipin (1-18:0, 2-16:1, 3-16:1, 4-18:1) → H+ + monolysocardiolipin (2-16:1, 3-16:1, 4-18:1) + stearate in the mitochondrial membrane. CL (1-18:0, 2-16:1, 3-16:1, 4-18:1) phospholipase (1-position), mitochondrial membrane (EC 3.5.1.-), encoded by A0A3F2Y3L7_DEKBR.
- cardiolipin (1-18:0, 2-16:1, 3-16:1, 4-18:1) + 1-acylglycerophosphocholine (16:0) → monolysocardiolipin (1-18:0, 2-16:1, 4-18:1) + phosphatidylcholine (1-16:0, 2-16:1) in the mitochondrial membrane. MLCL (1-18:0, 2-16:1, 4-18:1):PC (1-16:0, 2-16:1) acyltransferase, mitochondrial membrane (reversible) (EC 2.3.1.23), encoded by Dekkera_bruxellensis@Seq_4678.
- monolysocardiolipin (1-18:0, 2-16:1, 4-18:1) + phosphatidylcholine (1-16:1, 2-16:1) → cardiolipin (1-18:0, 2-16:1, 3-16:1, 4-18:1) + 1-acylglycerophosphocholine (16:1) in the mitochondrial membrane. MLCL (1-18:0, 2-16:1, 4-18:1):PC (1-16:1, 2-16:1) acyltransferase, mitochondrial membrane (EC 2.3.1.23), encoded by Dekkera_bruxellensis@Seq_4678.
- cardiolipin (1-18:0, 2-16:1, 3-16:1, 4-18:1) + 1-acylglycerophosphocholine (18:0) → monolysocardiolipin (1-18:0, 2-16:1, 4-18:1) + phosphatidylcholine (1-18:0, 2-16:1) in the mitochondrial membrane. MLCL (1-18:0, 2-16:1, 4-18:1):PC (1-18:0, 2-16:1) acyltransferase, mitochondrial membrane (reversible) (EC 2.3.1.23), encoded by Dekkera_bruxellensis@Seq_4678.
- monolysocardiolipin (1-18:0, 2-16:1, 4-18:1) + phosphatidylcholine (1-18:0, 2-16:1) → cardiolipin (1-18:0, 2-16:1, 3-16:1, 4-18:1) + 1-acylglycerophosphocholine (18:0) in the mitochondrial membrane. MLCL (1-18:0, 2-16:1, 4-18:1):PC (1-18:0, 2-16:1) acyltransferase, mitochondrial membrane (EC 2.3.1.23), encoded by Dekkera_bruxellensis@Seq_4678.
- cardiolipin (1-18:0, 2-16:1, 3-16:1, 4-18:1) + 1-acylglycerophosphocholine (18:1) → monolysocardiolipin (1-18:0, 2-16:1, 4-18:1) + phosphatidylcholine (1-18:1, 2-16:1) in the mitochondrial membrane. MLCL (1-18:0, 2-16:1, 4-18:1):PC (1-18:1, 2-16:1) acyltransferase, mitochondrial membrane (reversible) (EC 2.3.1.23), encoded by Dekkera_bruxellensis@Seq_4678.
- monolysocardiolipin (1-18:0, 2-16:1, 4-18:1) + phosphatidylcholine (1-18:1, 2-16:1) → cardiolipin (1-18:0, 2-16:1, 3-16:1, 4-18:1) + 1-acylglycerophosphocholine (18:1) in the mitochondrial membrane. MLCL (1-18:0, 2-16:1, 4-18:1):PC (1-18:1, 2-16:1) acyltransferase, mitochondrial membrane (EC 2.3.1.23), encoded by Dekkera_bruxellensis@Seq_4678.
- 1-acylglycerophosphocholine (18:1) + cardiolipin (1-18:0, 2-16:1, 3-18:1, 4-18:1) → monolysocardiolipin (1-18:0, 2-16:1, 4-18:1) + phosphatidylcholine (1-18:1, 2-18:1) in the mitochondrial membrane. MLCL (1-18:0, 2-16:1, 4-18:1):PC (1-18:1, 2-18:1) acyltransferase, mitochondrial membrane (reversible) (EC 2.3.1.23), encoded by Dekkera_bruxellensis@Seq_4678.
- monolysocardiolipin (1-18:0, 2-16:1, 4-18:1) + phosphatidylcholine (1-16:0, 2-18:1) → 1-acylglycerophosphocholine (16:0) + cardiolipin (1-18:0, 2-16:1, 3-18:1, 4-18:1) in the mitochondrial membrane. MLCL (1-18:0, 2-16:1, 4-18:1):PC (1-16:0, 2-18:1) acyltransferase, mitochondrial membrane (EC 2.3.1.23), encoded by Dekkera_bruxellensis@Seq_4678.
- 1-acylglycerophosphocholine (16:0) + cardiolipin (1-16:1, 2-16:1, 3-18:1, 4-18:1) → monolysocardiolipin (1-16:1, 2-16:1, 4-18:1) + phosphatidylcholine (1-16:0, 2-18:1) in the mitochondrial membrane. MLCL (1-16:1, 2-16:1, 4-18:1):PC (1-16:0, 2-18:1) acyltransferase, mitochondrial membrane (reversible) (EC 2.3.1.23), encoded by Dekkera_bruxellensis@Seq_4678.
- monolysocardiolipin (1-16:0, 2-18:1, 4-16:1) + phosphatidylcholine (1-16:0, 2-18:1) → cardiolipin (1-16:0, 2-18:1, 3-18:1, 4-16:1) + 1-acylglycerophosphocholine (16:0) in the mitochondrial membrane. MLCL (1-16:0, 2-18:1, 4-16:1):PC (1-16:0, 2-18:1) acyltransferase, mitochondrial membrane (EC 2.3.1.23), encoded by Dekkera_bruxellensis@Seq_4678.
- H2O + cardiolipin (1-16:0, 2-18:1, 3-18:1, 4-16:1) → H+ + palmitate + monolysocardiolipin (2-18:1, 3-18:1, 4-16:1) in the mitochondrial membrane. CL (1-16:0, 2-18:1, 3-18:1, 4-16:1) phospholipase (1-position), mitochondrial membrane (EC 3.5.1.-), encoded by A0A3F2Y3L7_DEKBR.
- cardiolipin (1-16:0, 2-18:1, 3-18:1, 4-16:1) + 1-acylglycerophosphocholine (16:0) → monolysocardiolipin (1-16:0, 2-18:1, 4-16:1) + phosphatidylcholine (1-16:0, 2-18:1) in the mitochondrial membrane. MLCL (1-16:0, 2-18:1, 4-16:1):PC (1-16:0, 2-18:1) acyltransferase, mitochondrial membrane (reversible) (EC 2.3.1.23), encoded by Dekkera_bruxellensis@Seq_4678.
- monolysocardiolipin (1-16:0, 2-18:1, 4-16:1) + phosphatidylcholine (1-16:0, 2-16:1) → cardiolipin (1-16:0, 2-18:1, 3-16:1, 4-16:1) + 1-acylglycerophosphocholine (16:0) in the mitochondrial membrane. MLCL (1-16:0, 2-18:1, 4-16:1):PC (1-16:0, 2-16:1) acyltransferase, mitochondrial membrane (EC 2.3.1.23), encoded by Dekkera_bruxellensis@Seq_4678.
- H2O + cardiolipin (1-16:0, 2-18:1, 3-16:1, 4-16:1) → H+ + palmitate + monolysocardiolipin (2-18:1, 3-16:1, 4-16:1) in the mitochondrial membrane. CL (1-16:0, 2-18:1, 3-16:1, 4-16:1) phospholipase (1-position), mitochondrial membrane (EC 3.5.1.-), encoded by A0A3F2Y3L7_DEKBR.
- cardiolipin (1-16:0, 2-18:1, 3-16:1, 4-16:1) + 1-acylglycerophosphocholine (16:0) → monolysocardiolipin (1-16:0, 2-18:1, 4-16:1) + phosphatidylcholine (1-16:0, 2-16:1) in the mitochondrial membrane. MLCL (1-16:0, 2-18:1, 4-16:1):PC (1-16:0, 2-16:1) acyltransferase, mitochondrial membrane (reversible) (EC 2.3.1.23), encoded by Dekkera_bruxellensis@Seq_4678.
- monolysocardiolipin (1-16:0, 2-18:1, 4-16:1) + phosphatidylcholine (1-16:1, 2-16:1) → cardiolipin (1-16:0, 2-18:1, 3-16:1, 4-16:1) + 1-acylglycerophosphocholine (16:1) in the mitochondrial membrane. MLCL (1-16:0, 2-18:1, 4-16:1):PC (1-16:1, 2-16:1) acyltransferase, mitochondrial membrane (EC 2.3.1.23), encoded by Dekkera_bruxellensis@Seq_4678.
- cardiolipin (1-16:0, 2-18:1, 3-16:1, 4-16:1) + 1-acylglycerophosphocholine (16:1) → monolysocardiolipin (1-16:0, 2-18:1, 4-16:1) + phosphatidylcholine (1-16:1, 2-16:1) in the mitochondrial membrane. MLCL (1-16:0, 2-18:1, 4-16:1):PC (1-16:1, 2-16:1) acyltransferase, mitochondrial membrane (reversible) (EC 2.3.1.23), encoded by Dekkera_bruxellensis@Seq_4678.
- monolysocardiolipin (1-16:0, 2-18:1, 4-16:1) + phosphatidylcholine (1-18:0, 2-16:1) → cardiolipin (1-16:0, 2-18:1, 3-16:1, 4-16:1) + 1-acylglycerophosphocholine (18:0) in the mitochondrial membrane. MLCL (1-16:0, 2-18:1, 4-16:1):PC (1-18:0, 2-16:1) acyltransferase, mitochondrial membrane (EC 2.3.1.23), encoded by Dekkera_bruxellensis@Seq_4678.
- cardiolipin (1-16:0, 2-18:1, 3-16:1, 4-16:1) + 1-acylglycerophosphocholine (18:0) → monolysocardiolipin (1-16:0, 2-18:1, 4-16:1) + phosphatidylcholine (1-18:0, 2-16:1) in the mitochondrial membrane. MLCL (1-16:0, 2-18:1, 4-16:1):PC (1-18:0, 2-16:1) acyltransferase, mitochondrial membrane (reversible) (EC 2.3.1.23), encoded by Dekkera_bruxellensis@Seq_4678.
- monolysocardiolipin (1-16:0, 2-18:1, 4-16:1) + phosphatidylcholine (1-18:1, 2-16:1) → cardiolipin (1-16:0, 2-18:1, 3-16:1, 4-16:1) + 1-acylglycerophosphocholine (18:1) in the mitochondrial membrane. MLCL (1-16:0, 2-18:1, 4-16:1):PC (1-18:1, 2-16:1) acyltransferase, mitochondrial membrane (EC 2.3.1.23), encoded by Dekkera_bruxellensis@Seq_4678.
- cardiolipin (1-16:0, 2-18:1, 3-16:1, 4-16:1) + 1-acylglycerophosphocholine (18:1) → monolysocardiolipin (1-16:0, 2-18:1, 4-16:1) + phosphatidylcholine (1-18:1, 2-16:1) in the mitochondrial membrane. MLCL (1-16:0, 2-18:1, 4-16:1):PC (1-18:1, 2-16:1) acyltransferase, mitochondrial membrane (reversible) (EC 2.3.1.23), encoded by Dekkera_bruxellensis@Seq_4678.
- monolysocardiolipin (1-16:0, 2-18:1, 4-16:1) + phosphatidylcholine (1-16:1, 2-18:1) → cardiolipin (1-16:0, 2-18:1, 3-18:1, 4-16:1) + 1-acylglycerophosphocholine (16:1) in the mitochondrial membrane. MLCL (1-16:0, 2-18:1, 4-16:1):PC (1-16:1, 2-18:1) acyltransferase, mitochondrial membrane (EC 2.3.1.23), encoded by Dekkera_bruxellensis@Seq_4678.
- cardiolipin (1-16:0, 2-18:1, 3-18:1, 4-16:1) + 1-acylglycerophosphocholine (16:1) → monolysocardiolipin (1-16:0, 2-18:1, 4-16:1) + phosphatidylcholine (1-16:1, 2-18:1) in the mitochondrial membrane. MLCL (1-16:0, 2-18:1, 4-16:1):PC (1-16:1, 2-18:1) acyltransferase, mitochondrial membrane (reversible) (EC 2.3.1.23), encoded by Dekkera_bruxellensis@Seq_4678.
- monolysocardiolipin (1-16:0, 2-18:1, 4-16:1) + phosphatidylcholine (1-18:0, 2-18:1) → cardiolipin (1-16:0, 2-18:1, 3-18:1, 4-16:1) + 1-acylglycerophosphocholine (18:0) in the mitochondrial membrane. MLCL (1-16:0, 2-18:1, 4-16:1):PC (1-18:0, 2-18:1) acyltransferase, mitochondrial membrane (EC 2.3.1.23), encoded by Dekkera_bruxellensis@Seq_4678.
- cardiolipin (1-16:0, 2-18:1, 3-18:1, 4-16:1) + 1-acylglycerophosphocholine (18:0) → monolysocardiolipin (1-16:0, 2-18:1, 4-16:1) + phosphatidylcholine (1-18:0, 2-18:1) in the mitochondrial membrane. MLCL (1-16:0, 2-18:1, 4-16:1):PC (1-18:0, 2-18:1) acyltransferase, mitochondrial membrane (reversible) (EC 2.3.1.23), encoded by Dekkera_bruxellensis@Seq_4678.
- monolysocardiolipin (1-16:0, 2-18:1, 4-16:1) + phosphatidylcholine (1-18:1, 2-18:1) → cardiolipin (1-16:0, 2-18:1, 3-18:1, 4-16:1) + 1-acylglycerophosphocholine (18:1) in the mitochondrial membrane. MLCL (1-16:0, 2-18:1, 4-16:1):PC (1-18:1, 2-18:1) acyltransferase, mitochondrial membrane (EC 2.3.1.23), encoded by Dekkera_bruxellensis@Seq_4678.
- cardiolipin (1-16:0, 2-18:1, 3-18:1, 4-16:1) + 1-acylglycerophosphocholine (18:1) → monolysocardiolipin (1-16:0, 2-18:1, 4-16:1) + phosphatidylcholine (1-18:1, 2-18:1) in the mitochondrial membrane. MLCL (1-16:0, 2-18:1, 4-16:1):PC (1-18:1, 2-18:1) acyltransferase, mitochondrial membrane (reversible) (EC 2.3.1.23), encoded by Dekkera_bruxellensis@Seq_4678.

Subsystem: Glycerophospholipid metabolism